A KEGG organism pathway
Organism: Gottfriedia acidiceleris (Prokaryotes > Bacteria > Bacilli > Gottfriedia)
Projected from a reference pathway through KEGG orthologs, so not all of it need apply to this organism.

[Reaction sequence 1 (genes listed for only part of it)]
Step 1: L-Tryptophan => L-Formylkynurenine. L-Tryptophan + Oxygen <=> L-Formylkynurenine (R00678, EC 1.13.11.11). Catalysed by tryptophan 2,3-dioxygenase: MY490_19645.
Step 2: L-Formylkynurenine => L-Kynurenine. L-Formylkynurenine + H2O <=> Formate + L-Kynurenine (R01959, EC 3.5.1.9). Catalysed by arylformamidase: kynB (MY490_19650).
Step 3: L-Kynurenine => 3-Hydroxy-L-kynurenine. Reaction R01960. No gene is listed for this step.
Step 4: 3-Hydroxy-L-kynurenine => 3-Hydroxyanthranilate. 3-Hydroxy-L-kynurenine + H2O <=> 3-Hydroxyanthranilate + L-Alanine (R02668, EC 3.7.1.3). Catalysed by kynureninase: kynU (MY490_16185), kynU (MY490_19655).
Step 5: 3-Hydroxyanthranilate => 2-Amino-3-carboxymuconate semialdehyde. 3-Hydroxyanthranilate + Oxygen <=> 2-Amino-3-carboxymuconate semialdehyde (R02665, EC 1.13.11.6). Catalysed by 3-hydroxyanthranilate 3,4-dioxygenase: MY490_08540.
Step 6: 2-Amino-3-carboxymuconate semialdehyde => 2-Aminomuconate semialdehyde. 2-Amino-3-carboxymuconate semialdehyde <=> 2-Aminomuconate semialdehyde + CO2 (R04323, EC 4.1.1.45). Catalysed by aminocarboxymuconate-semialdehyde decarboxylase: MY490_08545.
Step 7: 2-Aminomuconate semialdehyde => 2-Aminomuconate. 2-Aminomuconate semialdehyde + NAD+ + H2O <=> 2-Aminomuconate + H+ + NADH (R03889, EC 1.2.1.32). Catalysed by aminomuconate-semialdehyde/2-hydroxymuconate-6-semialdehyde dehydrogenase: MY490_08555.

[Further reactions]
Anthranilate => 3-Hydroxyanthranilate. Anthranilate + FADH2 + Oxygen <=> 3-Hydroxyanthranilate + FAD + H2O (R09517, EC 1.14.14.8). Catalysed by anthranilate 3-monooxygenase (FAD) / 4-hydroxyphenylacetate 3-monooxygenase: MY490_08530.
3-Hydroxyanthranilate => Cinnavalininate. 2 3-Hydroxyanthranilate + 4 Oxygen <=> Cinnavalininate + 2 Superoxide + 2 Hydrogen peroxide + 2 H+ (R02670, EC 1.11.1.21, 1.11.1.6). Catalysed by catalase: MY490_17750, MY490_20655; catalase-peroxidase: katG (MY490_15980).
Indole-3-acetaldehyde => Indole-3-acetate. Indole-3-acetaldehyde + NAD+ + H2O <=> Indole-3-acetate + NADH + H+ (R02678, EC 1.2.1.3). Catalysed by aldehyde dehydrogenase (NAD+): MY490_05120, MY490_15950.
L-Tryptophan => Indolepyruvate. L-Tryptophan + H2O + Oxygen <=> Indolepyruvate + Ammonia + Hydrogen peroxide (R00677, EC 1.4.3.2). Catalysed by L-amino-acid oxidase: MY490_17690, MY490_19920.
L-Formylkynurenine => Formylanthranilate. L-Formylkynurenine + H2O <=> Formylanthranilate + L-Alanine (R03936, EC 3.7.1.3). Catalysed by kynureninase: kynU.
Formylanthranilate => Anthranilate. Formylanthranilate + H2O <=> Formate + Anthranilate (R00988, EC 3.5.1.9). Catalysed by arylformamidase: kynB.
L-Kynurenine => Anthranilate. L-Kynurenine + H2O <=> Anthranilate + L-Alanine (R00987, EC 3.7.1.3). Catalysed by kynureninase: kynU.
3-Hydroxykynurenamine => 4,8-Dihydroxyquinoline. 3-Hydroxykynurenamine + Oxygen <=> 4,8-Dihydroxyquinoline + Ammonia + Hydrogen peroxide (R04907, EC 1.4.3.4). Catalysed by monoamine oxidase: MY490_04350, MY490_06105, MY490_17575, MY490_19065.
2-Oxoadipate => Glutaryl-CoA. 2-Oxoadipate + CoA + NAD+ <=> Glutaryl-CoA + CO2 + NADH + H+ (R01933, EC 1.2.1.-). Catalysed by dihydrolipoyl dehydrogenase: lpdA (MY490_07935), lpdA (MY490_15480).
Acetoacetyl-CoA => Acetyl-CoA. 2 Acetyl-CoA <=> CoA + Acetoacetyl-CoA (R00238, EC 2.3.1.9). Catalysed by acetyl-CoA C-acetyltransferase: MY490_05185, MY490_11480, MY490_17275, MY490_18905, MY490_21385.
5-Hydroxy-N-formylkynurenine => 5-Hydroxykynurenine. 5-Hydroxy-N-formylkynurenine + H2O <=> 5-Hydroxykynurenine + Formate (R04911, EC 3.5.1.9). Catalysed by arylformamidase: kynB.
5-Hydroxykynurenamine => 4,6-Dihydroxyquinoline. 5-Hydroxykynurenamine + H2O + Oxygen <=> 4,6-Dihydroxyquinoline + Ammonia + Hydrogen peroxide + H2O (R04908, EC 1.4.3.4). Catalysed by monoamine oxidase: MY490_04350, MY490_06105, MY490_17575, MY490_19065.
Serotonin => 5-Hydroxyindoleacetaldehyde. Serotonin + H2O + Oxygen <=> 5-Hydroxyindoleacetaldehyde + Ammonia + Hydrogen peroxide (R02908, EC 1.4.3.4). Catalysed by monoamine oxidase: MY490_04350, MY490_06105, MY490_17575, MY490_19065.
5-Hydroxyindoleacetaldehyde => 5-Hydroxyindoleacetate. 5-Hydroxyindoleacetaldehyde + NAD+ + H2O <=> 5-Hydroxyindoleacetate + H+ + NADH (R04903, EC 1.2.1.3). Catalysed by aldehyde dehydrogenase (NAD+): MY490_05120, MY490_15950.
Tryptamine => Indole-3-acetaldehyde. Tryptamine + H2O + Oxygen <=> Indole-3-acetaldehyde + Ammonia + Hydrogen peroxide (R02173, EC 1.4.3.4). Catalysed by monoamine oxidase: MY490_04350, MY490_06105, MY490_17575, MY490_19065.

The pathway described above: Tryptophan metabolism - Gottfriedia acidiceleris
KEGG pathway gaj00380
Class: Metabolism > Amino acid metabolism
